Organism: Methylobacterium gossipiicola. Proteins placed by automatic annotation (unreviewed entries).

Member: ethanolamine ammonia-lyase (EC 4.3.1.7). Genes: eutB (SAMN05192565_14014, A0A1I2XEW6), eutC (SAMN05192565_14015, A0A1I2XG05)
  ethanolamine = acetaldehyde + NH4(+) [RHEA:15313]

Pathway: ethanolamine degradation (amine and polyamine degradation) in Methylobacterium gossipiicola.
